L-valine biosynthesis in Lactobacillus kimbladii

Class: Amino-acid biosynthesis. Proteins placed by automatic annotation (unreviewed entries).

Sub-pathway: L-valine from pyruvate
Step 4 of 4: branched-chain-amino-acid transaminase (EC 2.6.1.42). Genes: ilvE (JF75_18970, A0A0F4L9B6)
  L-isoleucine + 2-oxoglutarate = (S)-3-methyl-2-oxopentanoate + L-glutamate [RHEA:24801]
  L-valine + 2-oxoglutarate = 3-methyl-2-oxobutanoate + L-glutamate [RHEA:24813]
  L-leucine + 2-oxoglutarate = 4-methyl-2-oxopentanoate + L-glutamate [RHEA:18321]
